Organism: Marinomonas pollencensis. Proteins placed by automatic annotation (unreviewed entries).

Sub-pathway: GDP-alpha-D-mannose from alpha-D-mannose 1-phosphate (GTP route)
Step 1 of 1: mannose-1-phosphate guanylyltransferase (EC 2.7.7.13). Genes: DFP81_12310 (A0A3E0D6S6)
  alpha-D-mannose 1-phosphate + GTP + H(+) = GDP-alpha-D-mannose + diphosphate [RHEA:15229]

Pathway: GDP-alpha-D-mannose biosynthesis (nucleotide-sugar biosynthesis) in Marinomonas pollencensis.
